octane oxidation

Organism: Ruegeria pomeroyi DSS-3
Source: RPOM246200Cyc 24.0 (computationally predicted pathway/genome database)

Reactions in order:
1. NADH + 2 oxidized rubredoxin => NAD+ + 2 reduced rubredoxin + H+ (EC 1.18.1.1; RUBREDOXIN--NAD+-REDUCTASE-RXN)
   enzyme: rubredoxin-NAD+ reductase, encoded by SPO_RS18965; evidence: computational, PMID 15189570
2. octane + dioxygen + 2 reduced rubredoxin + 2 H+ => 1-octanol + H2O + 2 oxidized rubredoxin (EC 1.14.15.3; ALKANE-1-MONOOXYGENASE-RXN)
   enzyme: alkane 1-monooxygenase, encoded by SPO_RS06835, SPO_RS17460, SPO_RS12780
3. 1-octanol + an oxidized electron carrier => 1-octanal + a reduced two electron carrier (EC 1.1.99; R221-RXN)
   enzyme: octanol dehydrogenase, encoded by SPO_RS00970; evidence: computational, PMID 15189570
4. 1-octanal + NAD+ + H2O => octanoate + NADH + 2 H+ (EC 1.2.1.3; R222-RXN)
   enzyme: 4-trimethylaminobutyraldehyde dehydrogenase, encoded by SPO_RS01200; evidence: computational, PMID 15189570
5. octanoate + ATP + coenzyme A => octanoyl-CoA + AMP + diphosphate (EC 6.2.1.3; R223-RXN)
   enzyme: acyl-CoA synthetase, encoded by SPO_RS13680, SPO_RS15225, SPO_RS21275, SPO_RS03420
   enzyme: fatty-acid--CoA ligase, encoded by SPO_RS09395
   enzyme: long-chain-fatty-acid--CoA ligase, encoded by SPO_RS03925
   enzyme: long-chain fatty acid--CoA ligase, encoded by SPO_RS16690

Genes (13): SPO_RS18965, SPO_RS06835, SPO_RS17460, SPO_RS12780, SPO_RS00970, SPO_RS01200, SPO_RS13680, SPO_RS09395, SPO_RS15225, SPO_RS03925, SPO_RS16690, SPO_RS21275, SPO_RS03420

Identifier: P221-PWY
Pathway class: Degradation/Utilization/Assimilation - Other
Linked pathways: octanoyl-CoA -> fatty acid β-oxidation I
Evidence: computational
